Ppolonicum (Penicillium-GEMs): L-rhamnose degradation II
Organism: Penicillium polonicum
4 reactions and 8 genes.
The model file names no subsystems; reactions are grouped by the subsystem or pathway that their identifiers have in BiGG, VMH, KEGG or MetaCyc, so a group may be only a fragment of its pathway.

reaction | equation | compartment | EC | gene rule | PMID
no name ENZRXN-18728 | L-rhamnofuranose + NAD+ -> NADH + H+ + L-rhamnono-1,4-lactone | CCO-CYTOSOL | - | PENSP4T00000002774 | -
no name ENZRXN-18747 | L-rhamnono-1,4-lactone + H2O -> L-rhamnonate + H+ | CCO-CYTOSOL | - | PENSP4T00000006678 | -
no name ENZRXN-18748 | L-rhamnonate -> H2O + 2-dehydro-3-deoxy-L-rhamnonate | CCO-CYTOSOL | - | PENSP4T00000008648 | -
no name ENZRXN-18752 | 2-dehydro-3-deoxy-L-rhamnonate <-> (S)-lactaldehyde + pyruvate | CCO-CYTOSOL | - | PENSP4T00000003465 or PENSP4T00000003694 or PENSP4T00000005903 or PENSP4T00000007786 or PENSP4T00000009348 | -